Organism: Mus musculus
Source: Rat Genome Database disease ontology annotations
Evidence codes: ISO sequence orthology

Genes annotated directly (16):
- Bmp4 (bone morphogenetic protein 4): ISO PMID:17570215
- Ccl5 (C-C motif chemokine ligand 5): ISO PMID:18222984
- Cldn3 (claudin 3): ISO PMID:21373849
- Cldn4 (claudin 4): ISO PMID:16143882
- Cxcl15 (C-X-C motif chemokine ligand 15): ISO from CTD PMID:18193101
- Egfr (epidermal growth factor receptor): ISO PMID:11966524
- F11r (F11 receptor): treatment, ISO PMID:19478094
- Il13 (interleukin 13): ISO PMID:18222984
- Il5 (interleukin 5): ISO PMID:18222984
- Mir223 (microRNA 223): ISO PMID:28757556
- Mir29a (microRNA 29a): ISO PMID:28757556
- Psmb9 (proteasome (prosome, macropain) subunit, beta type 9 (large multifunctional peptidase 2)): ISO PMID:23942904
- Ptges (prostaglandin E synthase): ISO PMID:16210398
- Tjp1 (tight junction protein 1): ISO PMID:19653339
- Tnf (tumor necrosis factor): ISO PMID:15942680
- Vdr (vitamin D (1,25-dihydroxyvitamin D3) receptor): susceptibility, ISO PMID:25910066

Further genes annotated to more specific terms (1):
Ptger2

Disease: peptic esophagitis
INFLAMMATION of the ESOPHAGUS that is caused by the reflux of GASTRIC JUICE with contents of the STOMACH and DUODENUM.
Identifier: DOID:13976
Synonyms: Peptic Esophagitides; peptic reflux disease; Reflux Esophagitides; Reflux Esophagitis; reflux oesophagitis
Parent terms: is a esophagitis; is a peptic ulcer disease
Child terms with annotated genes: Esophageal Ulcer (1)
